One subsystem of EMBL GEMs Chlorobium phaeovibrioides DSM 265, a genome-scale metabolic model of Chlorobium phaeovibrioides DSM 265: 11 reactions and 10 genes.
The model file names no subsystems; reactions are grouped by the subsystem or pathway that their identifiers have in BiGG, VMH, KEGG or MetaCyc, so a group may be only a fragment of its pathway.

- NADP+ + Beta D glucose 6 phosphate => 6-phospho-D-glucono-1,5-lactone + H+ + NADPH in the cytosol. Beta-D-Glucose-6-phosphate NADP+ 1-oxoreductase (EC 1.1.1.49), encoded by WP_011889626.1.
- D-Glucose 6-phosphate + NADP+ <=> 6-phospho-D-glucono-1,5-lactone + H+ + NADPH in the cytosol. Glucose 6-phosphate dehydrogenase (EC 1.1.1.49), encoded by WP_011889626.1.
- 6-phospho-D-glucono-1,5-lactone + H2O => 6-Phospho-D-gluconate + H+ in the cytosol. 6-phosphogluconolactonase (EC 3.1.1.31), encoded by WP_011889627.1.
- 6-Phospho-D-gluconate + NADP+ => CO2 + NADPH + D-Ribulose 5-phosphate in the cytosol. Phosphogluconate dehydrogenase (EC 1.1.1.44), encoded by WP_011889625.1.
- D-Ribulose 5-phosphate <=> D-Xylulose 5-phosphate in the cytosol. Ribulose 5-phosphate 3-epimerase (EC 5.1.3.1), encoded by WP_011890672.1.
- Alpha-D-Ribose 5-phosphate + D-Xylulose 5-phosphate <=> Glyceraldehyde 3-phosphate + Sedoheptulose 7-phosphate in the cytosol. Transketolase (EC 2.2.1.1), encoded by WP_011890005.1 and WP_011890273.1.
- Glyceraldehyde 3-phosphate + Sedoheptulose 7-phosphate <=> D-Erythrose 4-phosphate + D-Fructose 6-phosphate in the cytosol. Transaldolase (EC 2.2.1.2), encoded by WP_011890961.1.
- Sedoheptulose 1,7-bisphosphate <=> Dihydroxyacetone phosphate + D-Erythrose 4-phosphate in the cytosol. Sedoheptulose 1,7-bisphosphate D-glyceraldehyde-3-phosphate-lyase (EC 4.1.2.13), no gene assigned.
- D-Erythrose 4-phosphate + D-Xylulose 5-phosphate <=> D-Fructose 6-phosphate + Glyceraldehyde 3-phosphate in the cytosol. Transketolase (EC 2.2.1.1), encoded by WP_011890005.1 and WP_011890273.1.
- ATP + Sedoheptulose 7-phosphate => ADP + H+ + Sedoheptulose 1,7-bisphosphate in the cytosol. Phosphofructokinase (s7p) (EC 2.7.1.11), encoded by WP_011890624.1 or WP_041470232.1.
- Alpha-D-Ribose 5-phosphate <=> D-Ribulose 5-phosphate in the cytosol. Ribose-5-phosphate isomerase (EC 5.3.1.6), encoded by WP_011890135.1.

Genes: WP_011889626.1, WP_011889625.1, WP_011890624.1, WP_041470232.1, WP_011889627.1, WP_011890672.1, WP_011890135.1, WP_011890961.1, WP_011890005.1, WP_011890273.1

Subsystem: Pentose phosphate pathway